A KEGG organism pathway
Organism: Eumetopias jubatus (Steller sea lion) (Eukaryotes > Animals > Mammals > Carnivora)
Derived from the reference map by orthology, which does not show that the pathway is active here.

Reaction sequence 1:
1) Pantothenate => D-4'-Phosphopantothenate. ATP + Pantothenate <=> ADP + D-4'-Phosphopantothenate (R03018, EC 2.7.1.33). Catalysed by type II pantothenate kinase: PANK1 (114205148), PANK3 (114208641), PANK2 (114220655).
2) D-4'-Phosphopantothenate => (R)-4'-Phosphopantothenoyl-L-cysteine. ATP + D-4'-Phosphopantothenate + L-Cysteine <=> AMP + Diphosphate + (R)-4'-Phosphopantothenoyl-L-cysteine (R04230, EC 6.3.2.51). Catalysed by phosphopantothenate---cysteine ligase (ATP): PPCS (114224214).
3) (R)-4'-Phosphopantothenoyl-L-cysteine => Pantetheine 4'-phosphate. (R)-4'-Phosphopantothenoyl-L-cysteine <=> Pantetheine 4'-phosphate + CO2 (R03269, EC 4.1.1.36). Catalysed by phosphopantothenoylcysteine decarboxylase: PPCDC (114206452).
4) Pantetheine 4'-phosphate <=> Dephospho-CoA. ATP + Pantetheine 4'-phosphate <=> Diphosphate + Dephospho-CoA (R03035, EC 2.7.7.3). Catalysed by phosphopantetheine adenylyltransferase / dephospho-CoA kinase: COASY (114201357).
5) Dephospho-CoA => CoA. ATP + Dephospho-CoA <=> ADP + CoA (R00130, EC 2.7.1.24). Catalysed by phosphopantetheine adenylyltransferase / dephospho-CoA kinase: COASY.

Reaction sequence 2:
1) Uracil <=> 5,6-Dihydrouracil. 5,6-Dihydrouracil + NADP+ <=> Uracil + NADPH + H+ (R00978, EC 1.3.1.2). Catalysed by dihydropyrimidine dehydrogenase (NADP+): DPYD (114207889).
2) 5,6-Dihydrouracil => 3-Ureidopropionate. 5,6-Dihydrouracil + H2O <=> 3-Ureidopropionate (R02269, EC 3.5.2.2). Catalysed by dihydropyrimidinase: DPYS (114214772).
3) 3-Ureidopropionate => beta-Alanine. 3-Ureidopropionate + H2O <=> beta-Alanine + CO2 + Ammonia (R00905, EC 3.5.1.6). Catalysed by beta-ureidopropionase: UPB1 (114201499), 114216412.
4) New starting compound: Thymine => (R)-5,6-Dihydrothymine. (R)-5,6-Dihydrothymine + NADP+ <=> Thymine + NADPH + H+ (R01415, EC 1.3.1.2). Catalysed by dihydropyrimidine dehydrogenase (NADP+): DPYD.
5) (R)-5,6-Dihydrothymine => (R)-3-Ureidoisobutyrate. (R)-5,6-Dihydrothymine + H2O <=> (R)-3-Ureidoisobutyrate (R03055, EC 3.5.2.2). Catalysed by dihydropyrimidinase: DPYS.
6) (R)-3-Ureidoisobutyrate => (R)-3-Amino-2-methylpropanoate. (R)-3-Ureidoisobutyrate + H2O <=> (R)-3-Amino-2-methylpropanoate + CO2 + Ammonia (R04666, EC 3.5.1.6). Catalysed by beta-ureidopropionase: UPB1, 114216412.

Further reactions:
- L-Valine <=> 3-Methyl-2-oxobutanoic acid. L-Valine + 2-Oxoglutarate <=> 3-Methyl-2-oxobutanoic acid + L-Glutamate (R01214, EC 2.6.1.42). Catalysed by branched-chain amino acid aminotransferase: BCAT2 (114199652), BCAT1 (114216653).
- L-Aspartate => beta-Alanine. L-Aspartate <=> beta-Alanine + CO2 (R00489, EC 4.1.1.11). Catalysed by sulfinoalanine decarboxylase / aspartate 1-decarboxylase: GADL1 (114212329), CSAD (114225748).
- 3-Aminopropanal => beta-Alanine. 3-Aminopropanal + NAD+ + H2O <=> beta-Alanine + NADH + H+ (R00904, EC 1.2.1.3). Catalysed by aldehyde dehydrogenase (NAD+): ALDH3A2 (114198199), ALDH16A1 (114199647), ALDH1B1 (114213574), 114217289, 114218492, 114219023, ALDH2 (114219083), 114224513.
- Pantetheine 4'-phosphate <=> Dephospho-CoA. Dephospho-CoA + H2O <=> Pantetheine 4'-phosphate + AMP (R03036, EC 3.6.1.9). Catalysed by ectonucleotide pyrophosphatase/phosphodiesterase family member 1/3: ENPP1 (114225624), ENPP3 (114225633).
- CoA + Apo-[acyl-carrier protein] => Acyl-carrier protein + Adenosine 3',5'-bisphosphate. CoA + Apo-[acyl-carrier protein] <=> Adenosine 3',5'-bisphosphate + Acyl-carrier protein (R01625, EC 2.7.8.-). Catalysed by 4'-phosphopantetheinyl transferase: AASDHPPT (114211312).
- Pantetheine => Pantetheine 4'-phosphate. ATP + Pantetheine <=> ADP + Pantetheine 4'-phosphate (R02971, EC 2.7.1.33). Catalysed by type II pantothenate kinase: PANK1, PANK3, PANK2.
- Pantetheine => Pantothenate. Pantetheine + H2O <=> Pantothenate + Cysteamine (R02973, EC 3.5.1.92). Catalysed by pantetheine hydrolase: VNN3 (114225647), 114225655.
- N-((R)-Pantothenoyl)-L-cysteine => (R)-4'-Phosphopantothenoyl-L-cysteine. ATP + N-((R)-Pantothenoyl)-L-cysteine <=> ADP + (R)-4'-Phosphopantothenoyl-L-cysteine (R04391, EC 2.7.1.33). Catalysed by type II pantothenate kinase: PANK1, PANK3, PANK2.

Name of this pathway: Pantothenate and CoA biosynthesis - Eumetopias jubatus (Steller sea lion)
KEGG pathway eju00770
Class: Metabolism > Metabolism of cofactors and vitamins

Modules complete in this genome:
- Pyrimidine degradation, uracil => beta-alanine, thymine => 3-aminoisobutanoate (M00046)
- Coenzyme A biosynthesis, pantothenate => CoA (M00120)
